Organism: Pollutimonas subterranea. Proteins placed by automatic annotation (unreviewed entries).

Sub-pathway: CMP-3-deoxy-D-manno-octulosonate from 3-deoxy-D-manno-octulosonate and CTP
Step 1 of 1: 3-deoxy-manno-octulosonate cytidylyltransferase (EC 2.7.7.38). Genes: kdsB (CR159_18015, A0A2N4U088)
  3-deoxy-alpha-D-manno-oct-2-ulosonate + CTP = CMP-3-deoxy-beta-D-manno-octulosonate + diphosphate [RHEA:23448]

Pathway: CMP-3-deoxy-D-manno-octulosonate biosynthesis (nucleotide-sugar biosynthesis) in Pollutimonas subterranea.
